# Lipoic acid metabolism - Agrobacterium vitis VAT03-9
KEGG pathway avv00785
Organism: Agrobacterium vitis VAT03-9 (Prokaryotes > Bacteria > Alphaproteobacteria > Agrobacterium)
Projected from a reference pathway through KEGG orthologs, so not all of it need apply to this organism.
Class: Metabolism > Metabolism of cofactors and vitamins

[Pyruvate oxidation, pyruvate => acetyl-CoA (module M00307, complete in this genome)]
1. Pyruvate + Thiamin diphosphate => 2-(alpha-Hydroxyethyl)thiamine diphosphate. Pyruvate + Thiamin diphosphate <=> 2-(alpha-Hydroxyethyl)thiamine diphosphate + CO2 (R00014, EC 1.2.4.1). Catalysed by pyruvate dehydrogenase E1 component subunit alpha: pdhA (RvVAT039_31800); pyruvate dehydrogenase E1 component subunit beta: RvVAT039_31810.
2. 2-(alpha-Hydroxyethyl)thiamine diphosphate + Enzyme N6-(lipoyl)lysine <=> [Dihydrolipoyllysine-residue acetyltransferase] S-acetyldihydrolipoyllysine + Thiamin diphosphate (R03270, EC 1.2.4.1). Catalysed by pyruvate dehydrogenase E1 component subunit alpha: pdhA; pyruvate dehydrogenase E1 component subunit beta: RvVAT039_31810.
3. [Dihydrolipoyllysine-residue acetyltransferase] S-acetyldihydrolipoyllysine => Acetyl-CoA + Enzyme N6-(dihydrolipoyl)lysine. Acetyl-CoA + Enzyme N6-(dihydrolipoyl)lysine <=> CoA + [Dihydrolipoyllysine-residue acetyltransferase] S-acetyldihydrolipoyllysine (R02569, EC 2.3.1.12). Catalysed by pyruvate dehydrogenase E2 component (dihydrolipoyllysine-residue acetyltransferase): RvVAT039_31820.
  Alternative to steps 1-3: Pyruvate => Acetyl-CoA. Pyruvate + CoA + NAD+ <=> Acetyl-CoA + CO2 + NADH + H+ (R00209, EC 1.2.1.104). Catalysed by pyruvate dehydrogenase E1 component subunit alpha: pdhA; pyruvate dehydrogenase E1 component subunit beta: RvVAT039_31810; dihydrolipoyl dehydrogenase: lpdA2 (RvVAT039_14440), lpdA1 (RvVAT039_31850); pyruvate dehydrogenase E2 component (dihydrolipoyllysine-residue acetyltransferase): RvVAT039_31820.
4. Enzyme N6-(dihydrolipoyl)lysine <=> Enzyme N6-(lipoyl)lysine. Enzyme N6-(dihydrolipoyl)lysine + NAD+ <=> Enzyme N6-(lipoyl)lysine + NADH + H+ (R07618, EC 1.8.1.4). Catalysed by dihydrolipoyl dehydrogenase: lpdA2, lpdA1.

[Lipoic acid biosynthesis, plants and bacteria, octanoyl-ACP => dihydrolipoyl-E2/H (module M00881, complete in this genome)]
1. Octanoyl-[acp] => [Lipoyl-carrier protein E2]-N6-octanoyl-L-lysine. Octanoyl-[acp] + Lipoyl-carrier protein E2 <=> [Lipoyl-carrier protein E2]-N6-octanoyl-L-lysine + Acyl-carrier protein (R12427, EC 2.3.1.181). Catalysed by lipoyl(octanoyl) transferase: lipB (RvVAT039_30550).
2. [Lipoyl-carrier protein E2]-N6-octanoyl-L-lysine => Enzyme N6-(dihydrolipoyl)lysine. [Lipoyl-carrier protein E2]-N6-octanoyl-L-lysine + [Fe-S] cluster scaffold protein carrying a [4Fe-4S]2+ cluster + 2 S-Adenosyl-L-methionine + 2 Reduced [2Fe-2S] ferredoxin + 8 H+ <=> Enzyme N6-(dihydrolipoyl)lysine + [Fe-S] cluster scaffold protein + 2 Hydrogen sulfide + 4 Fe2+ + 2 L-Methionine + 2 5'-Deoxyadenosine + 2 Oxidized [2Fe-2S] ferredoxin (R12423, EC 2.8.1.8). Catalysed by lipoyl synthase: lipA (RvVAT039_31870).
3. From the substrate of step 1: Octanoyl-[acp] => [Glycine cleavage system H]-N6-octanoyl-L-lysine. Octanoyl-[acp] + Glycine cleavage system H <=> [Glycine cleavage system H]-N6-octanoyl-L-lysine + Acyl-carrier protein (R12428, EC 2.3.1.181). Catalysed by lipoyl(octanoyl) transferase: lipB.
4. [Glycine cleavage system H]-N6-octanoyl-L-lysine => Dihydrolipoylprotein. [Glycine cleavage system H]-N6-octanoyl-L-lysine + [Fe-S] cluster scaffold protein carrying a [4Fe-4S]2+ cluster + 2 S-Adenosyl-L-methionine + 2 Reduced [2Fe-2S] ferredoxin + 8 H+ <=> Dihydrolipoylprotein + [Fe-S] cluster scaffold protein + 2 Hydrogen sulfide + 4 Fe2+ + 2 L-Methionine + 2 5'-Deoxyadenosine + 2 Oxidized [2Fe-2S] ferredoxin (R12424, EC 2.8.1.8). Catalysed by lipoyl synthase: lipA.

[Glycine cleavage system (module M00621, complete in this genome)]
1. Glycine + Lipoylprotein <=> [Protein]-S8-aminomethyldihydrolipoyllysine + CO2 (R03425, EC 1.4.4.2). Catalysed by glycine cleavage system P protein (glycine dehydrogenase): gcvP (RvVAT039_32920).
2. [Protein]-S8-aminomethyldihydrolipoyllysine + Tetrahydrofolate <=> Dihydrolipoylprotein + 5,10-Methylenetetrahydrofolate + Ammonia (R04125, EC 2.1.2.10). Catalysed by glycine cleavage system T protein (aminomethyltransferase): gcvT_2 (RvVAT039_32940).
3. Dihydrolipoylprotein <=> Lipoylprotein. Dihydrolipoylprotein + NAD+ <=> Lipoylprotein + NADH + H+ (R03815, EC 1.8.1.4). Catalysed by dihydrolipoyl dehydrogenase: lpdA2, lpdA1.
4. From the substrate of step 2: Glycine + Tetrahydrofolate => Ammonia + 5,10-Methylenetetrahydrofolate. Glycine + Tetrahydrofolate + NAD+ <=> 5,10-Methylenetetrahydrofolate + Ammonia + CO2 + NADH + H+ (R01221, EC 1.4.1.27). Catalysed by glycine cleavage system P protein (glycine dehydrogenase): gcvP; dihydrolipoyl dehydrogenase: lpdA2, lpdA1; glycine cleavage system T protein (aminomethyltransferase): gcvT_2; glycine cleavage system H protein: gcvH (RvVAT039_32930).

[Further reactions]
  2-Oxoglutarate + Thiamin diphosphate => 3-Carboxy-1-hydroxypropyl-ThPP. 2-Oxoglutarate + Thiamin diphosphate <=> 3-Carboxy-1-hydroxypropyl-ThPP + CO2 (R00621, EC 1.2.4.2). Catalysed by 2-oxoglutarate dehydrogenase E1 component: sucA (RvVAT039_14480).
  3-Carboxy-1-hydroxypropyl-ThPP + Enzyme N6-(lipoyl)lysine <=> [Dihydrolipoyllysine-residue succinyltransferase] S-succinyldihydrolipoyllysine + Thiamin diphosphate (R03316, EC 1.2.4.2). Catalysed by 2-oxoglutarate dehydrogenase E1 component: sucA.
  [Dihydrolipoyllysine-residue succinyltransferase] S-glutaryldihydrolipoyllysine => Enzyme N6-(dihydrolipoyl)lysine + Glutaryl-CoA. Glutaryl-CoA + Enzyme N6-(dihydrolipoyl)lysine <=> CoA + [Dihydrolipoyllysine-residue succinyltransferase] S-glutaryldihydrolipoyllysine (R02571, EC 2.3.1.61). Catalysed by 2-oxoglutarate dehydrogenase E2 component (dihydrolipoamide succinyltransferase): sucB (RvVAT039_14470).
  [Dihydrolipoyllysine-residue succinyltransferase] S-succinyldihydrolipoyllysine => Succinyl-CoA + Enzyme N6-(dihydrolipoyl)lysine. Succinyl-CoA + Enzyme N6-(dihydrolipoyl)lysine <=> CoA + [Dihydrolipoyllysine-residue succinyltransferase] S-succinyldihydrolipoyllysine (R02570, EC 2.3.1.61). Catalysed by 2-oxoglutarate dehydrogenase E2 component (dihydrolipoamide succinyltransferase): sucB.

[Modules complete in this genome]
  Glycine cleavage system (M00621)
  Pyruvate oxidation, pyruvate => acetyl-CoA (M00307)
  Lipoic acid biosynthesis, plants and bacteria, octanoyl-ACP => dihydrolipoyl-E2/H (M00881)
